Pyridoxal 5'-phosphate salvage in Legionella feeleii

Class: Cofactor metabolism. Proteins placed by automatic annotation (unreviewed entries).

Sub-pathway: pyridoxal 5'-phosphate from pyridoxine 5'-phosphate
Step 1 of 1: pyridoxal 5'-phosphate synthase (EC 1.4.3.5). Genes: pdxH (Lfee_0610, A0A0W0U4N4)
  pyridoxine 5'-phosphate + O2 = pyridoxal 5'-phosphate + H2O2 [RHEA:15149]
  pyridoxamine 5'-phosphate + O2 + H2O = pyridoxal 5'-phosphate + H2O2 + NH4(+) [RHEA:15817]
